Potri.018G003800 targets
Populus trichocarpa, PlantRegMap

Method: promoter motif matches that lie in conserved elements or pass the FunTFBS conservation filter

Targets with a functional binding site (FunTFBS) (8):
Potri.013G046500, Potri.016G055800, Potri.015G047700, Potri.001G343800, Potri.001G335700, Potri.017G031800, Potri.005G211000, Potri.008G030100

Targets with a motif in a conserved element (47):
Potri.001G162900, Potri.001G245400, Potri.001G295500, Potri.002G005200, Potri.002G039800, Potri.002G063000, Potri.002G132500, Potri.005G079100, Potri.005G129800, Potri.005G146100, Potri.005G165300, Potri.005G238000, Potri.006G099600, Potri.007G054200, Potri.008G073700, Potri.008G144300, Potri.008G172600, Potri.008G172700, Potri.009G061400, Potri.009G089400, Potri.009G124900, Potri.010G159700, Potri.010G183600, Potri.012G020200, Potri.012G033900,
Potri.012G101000, Potri.013G010200, Potri.013G129900, Potri.015G037100, Potri.015G053000, Potri.015G099200, Potri.015G124000, Potri.015G147800, Potri.016G117900, Potri.016G141100, Potri.017G021900, Potri.017G144800, Potri.018G083900, Potri.018G141900, Potri.019G059300, Potri.019G066000, Potri.019G067700, Potri.019G082000, Potri.019G114700, Potri.T106100, Potri.T137400, Potri.T173300
